HSFA7/ HSFA6B-regulatory network-induced by drought and ABA.

Organism: Vigna unguiculata
Source: Plant Reactome R-VUN-9623703

Inferred computationally, by protein orthology, from the curated rice pathway; names of forms and residue numbers follow that pathway's proteins.

Parent pathway: Response to Drought
Child pathways:
- Abscisic acid (ABA) mediated signaling

Participating genes (sub-pathways included) (13): Vigun01g220700.v1.2, Vigun02g012700.v1.2, Vigun02g140800.v1.2, Vigun03g183800.v1.2, Vigun03g273900.v1.2, Vigun03g394500.v1.2, Vigun06g177400.v1.2, Vigun08g048900.v1.2, Vigun08g151200.v1.2, Vigun08g224400.v1.2, Vigun09g035500.v1.2, Vigun09g223200.v1.2, Vigun11g033600.v1.2